Hippo signaling pathway - multiple species - Halyomorpha halys (brown marmorated stink bug)
KEGG pathway hhal04392
Organism: Halyomorpha halys (brown marmorated stink bug) (Eukaryotes > Animals > Insects > other Insecta)
The steps and any description are KEGG's general ones. This genome's genes are matched to them by orthology.
Class: Environmental Information Processing > Signal transduction

[Interactions and regulation (reference wiring, genes placed by orthology)]
106677203 [DCHS1_2] indirectly activates the complex of kibra + Mer/106692385 [NF2].
ft indirectly activates the complex of kibra + Mer/106692385 [NF2].
106679931 [CSNK1E] indirectly activates the complex of kibra + Mer/106692385 [NF2].
kibra indirectly activates the complex of 106679655 [SAV1] + hpo.
Rassf inhibits hpo.
hpo activates wts and mats by phosphorylation.
wts inhibits 106690904 [YAP1] by phosphorylation.
jub inhibits 106679655 [SAV1] and wts.
106690904 [YAP1] binds scalloped.
106677203 [DCHS1_2] indirectly activates the complex of kibra + Mer/106692385 [NF2] + ex.
ft indirectly activates the complex of kibra + Mer/106692385 [NF2] + ex.
106679931 [CSNK1E] indirectly activates the complex of kibra + Mer/106692385 [NF2] + ex.
kibra indirectly activates the complex of 106679655 [SAV1] + hpo.
wts inhibits 106690904 [YAP1].

[Genes]
hpo (106683883): serine/threonine kinase 3 [K04412]
mats (106690698): MOB kinase activator 1 [K06685]
wts (106677084): serine/threonine-protein kinase LATS1/2 [K08791; EC 2.7.11.1]
106679931: casein kinase 1, epsilon [K08960; EC 2.7.11.1]
scalloped (106692678): transcriptional enhancer factor [K09448]
Rassf (106683869): Ras association domain-containing protein 2/4 [K09851]
106677203: protocadherin-16/23 [K16507]
ft (106677106): protocadherin Fat 4 [K16669]
jub (106677221): LIM domain-containing protein [K16682]
ex (106684041): protein expanded [K16683]
Mer (106683681): merlin [K16684]
106692385: merlin [K16684]
kibra (106687374): protein KIBRA [K16685]
106679655: scaffold protein salvador [K16686]
106690904: transcriptional coactivator YAP1 [K16687]
